Organism: Mucilaginibacter ginsenosidivorax. Proteins placed by automatic annotation (unreviewed entries).

Member: glucose-6-phosphate isomerase (EC 5.3.1.9). Genes: pgi (FSB76_09035, A0A5B8VZN0)
  alpha-D-glucose 6-phosphate = beta-D-fructose 6-phosphate [RHEA:11816]
Member: triose-phosphate isomerase (EC 5.3.1.1). Genes: tpiA (FSB76_28715, A0A5B8W787)
  D-glyceraldehyde 3-phosphate = dihydroxyacetone phosphate [RHEA:18585]

Pathway: gluconeogenesis (carbohydrate biosynthesis) in Mucilaginibacter ginsenosidivorax.
